Pantothenate and CoA biosynthesis in Photobacterium phosphoreum
Subsystem of Photobacterium_phosphoreum_A38_bc82_testmultiplegenomes (TheMEMOLab/SalmonMicrobialGenomeAtlas_SMGA), a genome-scale metabolic model of Photobacterium phosphoreum. It holds 13 reactions and 13 genes.
The model file names no subsystems; reactions are grouped by the subsystem or pathway that their identifiers have in BiGG, VMH, KEGG or MetaCyc, so a group may be only a fragment of its pathway.

1. Pantoate NADP plus 2 oxidoreductase (R_rxn01790), EC 1.1.1.169
   NADP+ + pant_R <-> H+ + NADPH + 2-Dehydropantoate  (cytosol)
   Genes: Photobacterium_phosphoreum_A38_bc82__testmultiplegenomes.RAST.CDS.1665

2. 5 10 Methylenetetrahydrofolate 3 methyl 2 oxobutanoate hydroxymethyltransferase (R_rxn00912), EC 2.1.2.11
   H2O + 5,10-Methylenetetrahydrofolate + 3-Methyl-2-oxobutanoate <-> 5,6,7,8-Tetrahydrofolate + 2-Dehydropantoate  (cytosol)
   Genes: Photobacterium_phosphoreum_A38_bc82__testmultiplegenomes.RAST.CDS.2905

3. ATP pantothenate 4 phosphotransferase (R_rxn02128), EC 2.7.1.33, 2.7.1.34
   ATP + Pantetheine -> H+ + ADP + Pantetheine 4'-phosphate  (cytosol)
   Genes: Photobacterium_phosphoreum_A38_bc82__testmultiplegenomes.RAST.CDS.2242

4. ATP pantetheine 4 phosphate adenylyltransferase (R_rxn02175), EC 2.7.7.3
   ATP + Pantetheine 4'-phosphate -> Diphosphate + Dephospho-CoA  (cytosol)
   Genes: Photobacterium_phosphoreum_A38_bc82__testmultiplegenomes.RAST.CDS.2606

5. ATP dephospho CoA 3 phosphotransferase (R_rxn00100), EC 2.7.1.24
   ATP + Dephospho-CoA -> H+ + ADP + CoA  (cytosol)
   Genes: Photobacterium_phosphoreum_A38_bc82__testmultiplegenomes.RAST.CDS.2870

6. 2 3 Dihydroxy 3 methylbutanoate NADP plus oxidoreductase isomerizing (R_rxn02186), EC 1.1.1.86
   H+ + NADPH + alac_S <-> NADP+ + (R)-2,3-Dihydroxy-3-methylbutanoate  (cytosol)
   Genes: Photobacterium_phosphoreum_A38_bc82__testmultiplegenomes.RAST.CDS.2457 or Photobacterium_phosphoreum_A38_bc82__testmultiplegenomes.RAST.CDS.2456

7. 2 3 Dihydroxy 3 methylbutanoate hydro lyase (R_rxn00898), EC 4.2.1.9
   (R)-2,3-Dihydroxy-3-methylbutanoate -> H2O + 3-Methyl-2-oxobutanoate  (cytosol)
   Genes: Photobacterium_phosphoreum_A38_bc82__testmultiplegenomes.RAST.CDS.2390 or Photobacterium_phosphoreum_A38_bc82__testmultiplegenomes.RAST.CDS.2389 or Photobacterium_phosphoreum_A38_bc82__testmultiplegenomes.RAST.CDS.2388

8. ATP pantothenate 4 phosphotransferase (R_rxn03047), EC 2.7.1.33
   ATP + N-[(R)-pantothenoyl]-L-cysteinate -> H+ + ADP + N-((R)-4-Phosphopantothenoyl)-L-cysteine  (cytosol)
   Genes: Photobacterium_phosphoreum_A38_bc82__testmultiplegenomes.RAST.CDS.2242

9. N R 4 Phosphopantothenoyl L cysteine carboxy lyase (R_rxn02341), EC 4.1.1.36
   H+ + N-((R)-4-Phosphopantothenoyl)-L-cysteine -> CO2 + Pantetheine 4'-phosphate  (cytosol)
   Genes: Photobacterium_phosphoreum_A38_bc82__testmultiplegenomes.RAST.CDS.2598 or Photobacterium_phosphoreum_A38_bc82__testmultiplegenomes.RAST.CDS.2597

10. CoA apo acyl carrier protein pantetheinephosphotransferase (R_rxn06023), EC 2.7.8.-, 2.7.8.7
   CoA + Apoprotein <-> Adenosine 3',5'-bisphosphate + ACP  (cytosol)
   Genes: Photobacterium_phosphoreum_A38_bc82__testmultiplegenomes.RAST.CDS.2992

11. ATP pantothenate 4 phosphotransferase (R_rxn12510), EC 2.7.1.33
   ATP + pnto_R -> H+ + ADP + D-4'-Phosphopantothenate  (cytosol)
   Genes: Photobacterium_phosphoreum_A38_bc82__testmultiplegenomes.RAST.CDS.2242

12. 4 Phosphopantothenate L cysteine ligase (R_rxn09177), EC 6.3.2.5
   CTP + L-Cysteine + D-4'-Phosphopantothenate -> 2 H+ + Diphosphate + CMP + N-((R)-4-Phosphopantothenoyl)-L-cysteine  (cytosol)
   Genes: Photobacterium_phosphoreum_A38_bc82__testmultiplegenomes.RAST.CDS.2598 or Photobacterium_phosphoreum_A38_bc82__testmultiplegenomes.RAST.CDS.2597

13. 4 Phosphopantothenate L cysteine ligase (R_rxn12512), EC 6.3.2.5, 6.3.2.51
   ATP + L-Cysteine + D-4'-Phosphopantothenate -> 2 H+ + Diphosphate + AMP + N-((R)-4-Phosphopantothenoyl)-L-cysteine  (cytosol)
   Genes: Photobacterium_phosphoreum_A38_bc82__testmultiplegenomes.RAST.CDS.2597 or Photobacterium_phosphoreum_A38_bc82__testmultiplegenomes.RAST.CDS.2598